# Inositol phosphate metabolism - Ornithinimicrobium sp. INDO-MA30-4
KEGG pathway ord00562
Organism: Ornithinimicrobium sp. INDO-MA30-4 (Prokaryotes > Bacteria > Actinomycetota > Ornithinimicrobium)
Derived from the reference map by orthology, which does not show that the pathway is active here.
Only part of this genome's gene assignments is listed here.
Class: Metabolism > Carbohydrate metabolism

Reactions:
* Glycerone phosphate => D-Glyceraldehyde 3-phosphate. D-Glyceraldehyde 3-phosphate <=> Glycerone phosphate (R01015, EC 5.3.1.1). Catalysed by triosephosphate isomerase (TIM): tpiA (L0A91_03725).
